One subsystem of EMBL GEMs Shewanella amazonensis SB2B, a genome-scale metabolic model of Shewanella amazonensis SB2B: 13 reactions and 15 genes.
The model file names no subsystems; reactions are grouped by the subsystem or pathway that their identifiers have in BiGG, VMH, KEGG or MetaCyc, so a group may be only a fragment of its pathway.

1. Acetate kinase, EC 2.7.2.15
   Acetate + ATP <-> Acetyl phosphate + ADP  (cytosol)
   Genes: WP_011759610.1 or WP_011760915.1

2. Phosphotransacetylase, EC 2.3.1.8
   Acetyl-CoA + Phosphate <-> Acetyl phosphate + CoA  (cytosol)
   Genes: WP_011759609.1

3. Acetyl-CoA synthetase, EC 6.2.1.1
   Acetate + ATP + CoA -> Acetyl-CoA + AMP + Diphosphate  (cytosol)
   Genes: WP_011760192.1 or WP_041409944.1

4. Acetaldehyde dehydrogenase (acetylating), EC 1.2.1.10
   Acetaldehyde + CoA + NAD+ <-> Acetyl-CoA + H+ + NADH  (cytosol)
   Genes: WP_011759807.1

5. Acetaldehyde dehydrogenase
   Acetyl-CoA + 2 H+ + 2 NADH -> CoA + Ethanol + 2 NAD+  (cytosol)
   Genes: WP_011759807.1

6. Alcohol dehydrogenase (ethanol), EC 1.1.1.71
   Ethanol + NAD+ <-> Acetaldehyde + H+ + NADH  (cytosol)
   Genes: WP_011758127.1 or WP_011759754.1 or WP_011759807.1

7. Alcohol dehydrogenase  reverse rxn  acetaldehyde   ethanol, EC 1.1.1.71
   Acetaldehyde + H+ + NADH -> Ethanol + NAD+  (cytosol)
   Genes: WP_011759754.1

8. Aldose reductase (acetol)
   Acetol + H+ + NADPH -> (S)-Propane-1,2-diol + NADP+  (cytosol)
   Genes: WP_011759754.1

9. D-lactate dehydrogenase, EC 1.1.1.28
   D-Lactate + NAD+ <-> H+ + NADH + Pyruvate  (cytosol)
   Genes: WP_011758730.1

10. Pyruvate formate lyase, EC 2.3.1.54
   CoA + Pyruvate -> Acetyl-CoA + Formate  (cytosol)
   Genes: WP_011759613.1 or (WP_011759612.1 and WP_011759613.1)

11. Pyruvate decarboxylase, EC 4.1.1.1
   H+ + Pyruvate -> Acetaldehyde + CO2  (cytosol)
   Genes: WP_011759141.1

12. Sodium transport out via ABC system, EC 3.6.3.15, 3.6.3.7
   ATP [cytosol] + H2O [cytosol] + Sodium [cytosol] -> ADP [cytosol] + H+ [cytosol] + Phosphate [cytosol] + Sodium [extracellular space]
   Genes: WP_011761682.1 and WP_011761683.1

13. Oxaloacetate decarboxylase, EC 4.1.1.3
   H+ + Oxaloacetate -> CO2 + Pyruvate  (cytosol)
   Genes: WP_011759922.1

Genes: WP_011759807.1, WP_011759610.1, WP_011760915.1, WP_011760192.1, WP_041409944.1, WP_011759754.1, WP_011758127.1, WP_011758730.1, WP_011761682.1, WP_011761683.1, WP_011759922.1, WP_011759613.1, WP_011759612.1, WP_011759609.1, WP_011759141.1

Subsystem: Pyruvate metabolism